1307443.5 (emmamglass/PATHGENN): Glycerolipid metabolism
Organism: Fusobacterium hwasookii ChDC F206
6 reactions and 6 genes.
The model file names no subsystems; reactions are grouped by the subsystem or pathway that their identifiers have in BiGG, VMH, KEGG or MetaCyc, so a group may be only a fragment of its pathway.
Gene identifiers with a prefix, such as apr:Apre_0330, appear to be sequence matches in KEGG and can belong to other species.

1. ATP:1,2-diacylglycerol 3-phosphotransferase (rxn06139_c), EC 2.7.1.107
   1,2-Diacyl-sn-glycerol + ATP ⇌ 1,2-diacyl-sn-glycerol 3-phosphate + ADP + H+  (cytosol)
   Genes: apr:Apre_0330

2. Diacylglycerol Acylhydrolase (rxn15536_c), EC 3.1.1.3, 3.1.1.79
   H2O + 1,2-Diacyl-sn-glycerol ⇌ Glyceride + Carboxylic acid + H+  (cytosol)
   Genes: lot:AXF11_01260 or fhw:RN87_05450

3. Monoacylglycerol Acylhydrolase (rxn15667_c), EC 3.1.1.23, 3.1.1.79
   H2O + Glyceride ⇌ Carboxylic acid + H+ + Glycerol  (cytosol)
   Genes: lst:LSS_18828

4. ATP:glycerol 3-phosphotransferase (rxn00615_c), EC 2.7.1.30
   Glycerol + ATP ⇌ ADP + H+ + Glycerol-3-phosphate  (cytosol)
   Genes: fhw:RN87_00255

5. Triacylglycerol acylhydrolase (rxn15315_c), EC 3.1.1.3
   Triglyceride + H2O ⇌ 1,2-Diacyl-sn-glycerol + H+ + Fatty acid  (cytosol)
   Genes: lot:AXF11_01260 or fhw:RN87_05450

6. D-Glyceraldehyde:Nad+ Oxidoreductase (rxn32139_c), EC 1.2.1.3
   H2O + NAD + D-Glyceraldehyde → Glycerate + NADH + 2 H+  (cytosol)
   Genes: fhw:RN87_05310